Pathway: O-Antigen nucleotide sugar biosynthesis - Agarivorans sediminis
KEGG pathway agz00541
Organism: Agarivorans sediminis (Prokaryotes > Bacteria > other Gammaproteobacteria > Agarivorans)
Derived from the reference map by orthology, which does not show that the pathway is active here.
Class: Metabolism > Glycan biosynthesis and metabolism

## Und-P-alpha-L-Ara4N biosynthesis, UDP-Glc => UDP-L-Ara4FN => Und-P-alpha-L-Ara4N (module M00761, complete in this genome)
1. UDP-glucose => UDP-glucuronate. UDP-glucose + H2O + 2 NAD+ <=> UDP-glucuronate + 2 NADH + 2 H+ (R00286, EC 1.1.1.22). Catalysed by UDPglucose 6-dehydrogenase: M0C34_07430.
2. UDP-glucuronate => UDP-L-Ara4O. UDP-glucuronate + NAD+ <=> UDP-L-Ara4O + CO2 + NADH + H+ (R07658, EC 1.1.1.305). Catalysed by UDP-4-amino-4-deoxy-L-arabinose formyltransferase / UDP-glucuronic acid dehydrogenase (UDP-4-keto-hexauronic acid decarboxylating): arnA (M0C34_01280).
3. UDP-L-Ara4O => UDP-L-Ara4N. UDP-L-Ara4O + L-Glutamate <=> UDP-L-Ara4N + 2-Oxoglutarate (R07659, EC 2.6.1.87). Catalysed by UDP-4-amino-4-deoxy-L-arabinose-oxoglutarate aminotransferase: arnB (M0C34_01290).
4. UDP-L-Ara4N => UDP-L-Ara4FN. 10-Formyltetrahydrofolate + UDP-L-Ara4N <=> Tetrahydrofolate + UDP-L-Ara4FN (R07660, EC 2.1.2.13). Catalysed by UDP-4-amino-4-deoxy-L-arabinose formyltransferase / UDP-glucuronic acid dehydrogenase (UDP-4-keto-hexauronic acid decarboxylating): arnA.
5. UDP-L-Ara4FN => Undecaprenyl phosphate alpha-L-Ara4FN. UDP-L-Ara4FN + di-trans,poly-cis-Undecaprenyl phosphate <=> Undecaprenyl phosphate alpha-L-Ara4FN + UDP (R07661, EC 2.4.2.53). Catalysed by undecaprenyl-phosphate 4-deoxy-4-formamido-L-arabinose transferase: arnC (M0C34_01285).
6. Undecaprenyl phosphate alpha-L-Ara4FN => Undecaprenyl phosphate alpha-L-Ara4N. Undecaprenyl phosphate alpha-L-Ara4FN + H2O <=> Undecaprenyl phosphate alpha-L-Ara4N + Formate (R07662, EC 3.5.1.-). Catalysed by undecaprenyl phosphate-alpha-L-ara4FN deformylase: arnD (M0C34_01275).

## ADP-LDmanHep biosynthesis, sedoheptulose-7P => ADP-LDmanHep (module M00064, complete in this genome)
1. Sedoheptulose 7-phosphate <=> D-glycero-beta-D-manno-Heptose 7-phosphate (R05645, EC 5.3.1.28). Catalysed by D-sedoheptulose 7-phosphate isomerase: lpcA (M0C34_05935).
2. D-glycero-beta-D-manno-Heptose 7-phosphate => D-glycero-beta-D-manno-Heptose 1,7-bisphosphate. ATP + D-glycero-beta-D-manno-Heptose 7-phosphate <=> ADP + D-glycero-beta-D-manno-Heptose 1,7-bisphosphate (R05646, EC 2.7.1.167). Catalysed by D-beta-D-heptose 7-phosphate kinase / D-beta-D-heptose 1-phosphate adenosyltransferase: hldE (M0C34_03675).
3. D-glycero-beta-D-manno-Heptose 1,7-bisphosphate => D-glycero-beta-D-manno-Heptose 1-phosphate. D-glycero-beta-D-manno-Heptose 1,7-bisphosphate + H2O <=> D-glycero-beta-D-manno-Heptose 1-phosphate + Orthophosphate (R05647, EC 3.1.3.82). Catalysed by D-glycero-D-manno-heptose 1,7-bisphosphate phosphatase: gmhB (M0C34_12835).
4. D-glycero-beta-D-manno-Heptose 1-phosphate => ADP-D-glycero-beta-D-manno-heptose. ATP + D-glycero-beta-D-manno-Heptose 1-phosphate <=> Diphosphate + ADP-D-glycero-beta-D-manno-heptose (R05644, EC 2.7.7.70). Catalysed by D-beta-D-heptose 7-phosphate kinase / D-beta-D-heptose 1-phosphate adenosyltransferase: hldE.
5. ADP-D-glycero-beta-D-manno-heptose <=> ADP-L-glycero-beta-D-manno-heptose (R05176, EC 5.1.3.20). Catalysed by ADP-L-glycero-D-manno-heptose 6-epimerase: rfaD (M0C34_20420).

## CMP-KDO biosynthesis, ribulose-5P => CMP-KDO (module M00063, complete in this genome)
1. D-Ribulose 5-phosphate <=> D-Arabinose 5-phosphate. D-Arabinose 5-phosphate <=> D-Ribulose 5-phosphate (R01530, EC 5.3.1.13). Catalysed by arabinose-5-phosphate isomerase: M0C34_17325.
2. D-Arabinose 5-phosphate => 3-Deoxy-D-manno-octulosonate 8-phosphate. 3-Deoxy-D-manno-octulosonate 8-phosphate + Orthophosphate <=> Phosphoenolpyruvate + D-Arabinose 5-phosphate + H2O (R03254, EC 2.5.1.55). Catalysed by 2-dehydro-3-deoxyphosphooctonate aldolase (KDO 8-P synthase): kdsA (M0C34_06545).
3. 3-Deoxy-D-manno-octulosonate 8-phosphate => 3-Deoxy-D-manno-octulosonate. 3-Deoxy-D-manno-octulosonate 8-phosphate + H2O <=> 3-Deoxy-D-manno-octulosonate + Orthophosphate (R03350, EC 3.1.3.45). Catalysed by 3-deoxy-D-manno-octulosonate 8-phosphate phosphatase (KDO 8-P phosphatase): kdsC (M0C34_17330).
4. 3-Deoxy-D-manno-octulosonate => CMP-3-deoxy-D-manno-octulosonate. CTP + 3-Deoxy-D-manno-octulosonate <=> Diphosphate + CMP-3-deoxy-D-manno-octulosonate (R03351, EC 2.7.7.38). Catalysed by 3-deoxy-manno-octulosonate cytidylyltransferase (CMP-KDO synthetase): kdsB (M0C34_11320).

## dTDP-L-Rha biosynthesis, Glc-1P => dTDP-L-Rha (module M00793, complete in this genome)
1. D-Glucose 1-phosphate => dTDP-glucose. dTTP + D-Glucose 1-phosphate <=> Diphosphate + dTDP-glucose (R02328, EC 2.7.7.24). Catalysed by glucose-1-phosphate thymidylyltransferase: rfbA (M0C34_07260).
2. dTDP-glucose => dTDP-4-oxo-6-deoxy-D-glucose. dTDP-glucose <=> dTDP-4-oxo-6-deoxy-D-glucose + H2O (R06513, EC 4.2.1.46). Catalysed by dTDP-glucose 4,6-dehydratase: rfbB (M0C34_07275).
3. dTDP-4-oxo-6-deoxy-D-glucose <=> dTDP-4-dehydro-beta-L-rhamnose (R06514, EC 5.1.3.13). Catalysed by dTDP-4-dehydrorhamnose 3,5-epimerase: rfbC (M0C34_07265).
4. dTDP-4-dehydro-beta-L-rhamnose => dTDP-L-rhamnose. dTDP-L-rhamnose + NADP+ <=> dTDP-4-dehydro-beta-L-rhamnose + NADPH + H+ (R02777, EC 1.1.1.133). Catalysed by dTDP-4-dehydrorhamnose reductase: rfbD (M0C34_07270).

## UDP-GalNAcA biosynthesis, UDP-GlcNAc => UDP-GalNAcA (module M01036, complete in this genome)
1. UDP-N-acetyl-alpha-D-glucosamine => UDP-N-acetyl-2-amino-2-deoxy-D-glucuronate. UDP-N-acetyl-alpha-D-glucosamine + 2 NAD+ + H2O <=> UDP-N-acetyl-2-amino-2-deoxy-D-glucuronate + 2 NADH + 2 H+ (R00421, EC 1.1.1.136). Catalysed by UDP-N-acetyl-D-glucosamine/UDP-N-acetyl-D-galactosamine dehydrogenase: tviB (M0C34_02635).
2. UDP-N-acetyl-2-amino-2-deoxy-D-glucuronate <=> UDP-N-acetyl-D-galactosaminuronic acid (R08706, EC 5.1.3.45). Catalysed by UDP-N-acetylglucosamine/UDP-N-acetyl-alpha-D-glucosaminouronate 4-epimerase: M0C34_02640.
3. From the substrate of step 1: UDP-N-acetyl-alpha-D-glucosamine <=> UDP-N-acetyl-D-galactosamine (R00418, EC 5.1.3.7). Catalysed by UDP-N-acetylglucosamine/UDP-N-acetyl-alpha-D-glucosaminouronate 4-epimerase: M0C34_02640.
4. UDP-N-acetyl-D-galactosamine => UDP-N-acetyl-D-galactosaminuronic acid. UDP-N-acetyl-D-galactosamine + 2 NAD+ + H2O <=> UDP-N-acetyl-D-galactosaminuronic acid + 2 NADH + 2 H+ (R06894, EC 1.1.1.-). Catalysed by UDP-N-acetyl-D-glucosamine/UDP-N-acetyl-D-galactosamine dehydrogenase: tviB.

## GDP-L-Fuc biosynthesis, GDP-Man => GDP-L-Fuc (module M01016, complete in this genome)
1. GDP-mannose => GDP-4-dehydro-6-deoxy-D-mannose. GDP-mannose <=> GDP-4-dehydro-6-deoxy-D-mannose + H2O (R00888, EC 4.2.1.47). Catalysed by GDPmannose 4,6-dehydratase: gmd (M0C34_07330), gmd (M0C34_18890).
2. GDP-4-dehydro-6-deoxy-D-mannose => GDP-L-fucose. GDP-L-fucose + NADP+ <=> GDP-4-dehydro-6-deoxy-D-mannose + NADPH + H+ (R05692, EC 1.1.1.271). Catalysed by GDP-L-fucose synthase: M0C34_07340, M0C34_18885.

## GDP-DDmanHep biosynthesis, sedoheptulose-7P => GDP-DDmanHep (module M01028, partly present)
1. Sedoheptulose 7-phosphate <=> D-glycero-alpha-D-manno-Heptose 7-phosphate (R09769, EC 5.3.1.28). Catalysed by D-sedoheptulose 7-phosphate isomerase: lpcA.
2. D-glycero-alpha-D-manno-Heptose 7-phosphate => D-glycero-alpha-D-manno-Heptose 1,7-bisphosphate. Reaction R09770. No gene is listed for this step.
3. D-glycero-alpha-D-manno-Heptose 1,7-bisphosphate => D-glycero-alpha-D-manno-Heptose 1-phosphate. D-glycero-alpha-D-manno-Heptose 1,7-bisphosphate + H2O <=> D-glycero-alpha-D-manno-Heptose 1-phosphate + Orthophosphate (R09771, EC 3.1.3.83). Catalysed by D-glycero-D-manno-heptose 1,7-bisphosphate phosphatase: gmhB.
4. D-glycero-alpha-D-manno-Heptose 1-phosphate => GDP-D-glycero-alpha-D-manno-heptose. Reaction R09772. No gene is listed for this step.

## Further reactions
  UDP-N-acetyl-alpha-D-glucosamine => UDP-2-acetamido-2,6-dideoxy-beta-L-arabino-hexos-4-ulose. UDP-N-acetyl-alpha-D-glucosamine <=> UDP-2-acetamido-2,6-dideoxy-beta-L-arabino-hexos-4-ulose + H2O (R09697, EC 4.2.1.115). Catalysed by UDP-N-acetylglucosamine 4,6-dehydratase: pseB (M0C34_07940).
  UDP-N-acetyl-alpha-D-glucosamine => UDP-2-acetamido-4-dehydro-2,6-dideoxyglucose. UDP-N-acetyl-alpha-D-glucosamine <=> UDP-2-acetamido-4-dehydro-2,6-dideoxyglucose + H2O (R10266, EC 4.2.1.135). Catalysed by UDP-N-acetylglucosamine 4,6-dehydratase: M0C34_07505.
  Pseudaminic acid => CMP-pseudaminic acid. Pseudaminic acid + CTP <=> CMP-pseudaminic acid + Diphosphate (R09843, EC 2.7.7.81). Catalysed by pseudaminic acid cytidylyltransferase: pseF (M0C34_07930).
  D-Mannose 1-phosphate <=> GDP-mannose. GTP + D-Mannose 1-phosphate <=> Diphosphate + GDP-mannose (R00885, EC 2.7.7.13). Catalysed by mannose-1-phosphate guanylyltransferase: M0C34_07280.
  D-Glucose 1-phosphate <=> UDP-glucose. UTP + D-Glucose 1-phosphate <=> Diphosphate + UDP-glucose (R00289, EC 2.7.7.9). Catalysed by UTP--glucose-1-phosphate uridylyltransferase: galU (M0C34_06775), galU (M0C34_12805).
  N-Acetyl-alpha-D-glucosamine 1-phosphate => UDP-N-acetyl-alpha-D-glucosamine. UTP + N-Acetyl-alpha-D-glucosamine 1-phosphate <=> Diphosphate + UDP-N-acetyl-alpha-D-glucosamine (R00416, EC 2.7.7.23). Catalysed by bifunctional UDP-N-acetylglucosamine pyrophosphorylase / glucosamine-1-phosphate N-acetyltransferase: glmU (M0C34_20840).

## Modules complete in this genome
  CMP-KDO biosynthesis, ribulose-5P => CMP-KDO (M00063)
  ADP-LDmanHep biosynthesis, sedoheptulose-7P => ADP-LDmanHep (M00064)
  Und-P-alpha-L-Ara4N biosynthesis, UDP-Glc => UDP-L-Ara4FN => Und-P-alpha-L-Ara4N (M00761)
  dTDP-L-Rha biosynthesis, Glc-1P => dTDP-L-Rha (M00793)
  GDP-L-Fuc biosynthesis, GDP-Man => GDP-L-Fuc (M01016)
  UDP-GalNAcA biosynthesis, UDP-GlcNAc => UDP-GalNAcA (M01036)
